Amino acid metabolism > biosynthesis > shikimate family > phenylalanine and tyrosine > chorismate mutase
Trifolium pratense, MapMan bin assignment (PLAZA 5.0)

Identifier: 4.1.5.2.1
Parent bin: Amino acid metabolism > biosynthesis > shikimate family > phenylalanine and tyrosine

Genes assigned to this bin (4):
- TPR.G38891
- TPR.G22410
- TPR.G26176
- TPR.G1851
